Cofactor and Prosthetic Group Biosynthesis in Thermosyntropha lipolytica DSM 11003
Subsystem of EMBL GEMs Thermosyntropha lipolytica DSM 11003, a genome-scale metabolic model of Thermosyntropha lipolytica DSM 11003. It holds 103 reactions and 80 genes.
The model file names no subsystems; reactions are grouped by the subsystem or pathway that their identifiers have in BiGG, VMH, KEGG or MetaCyc, so a group may be only a fragment of its pathway.

1. 4-aminobenzoate synthase (ADCL), EC 4.1.3.38
   4-amino-4-deoxychorismate => 4-Aminobenzoate + H+ + Pyruvate  (cytosol)
   Genes: WP_073089003.1 or WP_073091024.1

2. Dihydropteroate synthase (DHPS2), EC 2.5.1.15
   4-Aminobenzoate + 6-hydroxymethyl-dihydropterin pyrophosphate => Dihydropteroate + Diphosphate  (cytosol)
   Genes: WP_073089147.1

3. Dihydrofolate synthase (DHFS), EC 6.3.2.17
   ATP + Dihydropteroate + L-Glutamate => ADP + 7,8-Dihydrofolate + H+ + Phosphate  (cytosol)
   Genes: WP_084728334.1

4. Dihydrofolate reductase (DHFR), EC 1.5.1.3
   7,8-Dihydrofolate + H+ + NADPH <=> NADP+ + 5,6,7,8-Tetrahydrofolate  (cytosol)

5. 1-deoxy-D-xylulose 5-phosphate synthase (DXPS), EC 2.2.1.7
   Glyceraldehyde 3-phosphate + H+ + Pyruvate => CO2 + 1-deoxy-D-xylulose 5-phosphate  (cytosol)
   Genes: WP_073089958.1

6. 1-deoxy-D-xylulose reductoisomerase (DXPRIi), EC 1.1.1.267
   1-deoxy-D-xylulose 5-phosphate + H+ + NADPH => 2-C-methyl-D-erythritol 4-phosphate + NADP+  (cytosol)
   Genes: WP_073089576.1

7. 2-C-methyl-D-erythritol 4-phosphate cytidylyltransferase (MEPCT), EC 2.7.7.60
   2-C-methyl-D-erythritol 4-phosphate + CTP + H+ => 4-(cytidine 5'-diphospho)-2-C-methyl-D-erythritol + Diphosphate  (cytosol)
   Genes: WP_073091719.1

8. 4-(cytidine 5'-diphospho)-2-C-methyl-D-erythritol kinase (CDPMEK), EC 2.7.1.148
   4-(cytidine 5'-diphospho)-2-C-methyl-D-erythritol + ATP => 2-phospho-4-(cytidine 5'-diphospho)-2-C-methyl-D-erythritol + ADP + H+  (cytosol)
   Genes: WP_073089023.1

9. 2-C-methyl-D-erythritol 2,4-cyclodiphosphate synthase (MECDPS), EC 4.6.1.12
   2-phospho-4-(cytidine 5'-diphospho)-2-C-methyl-D-erythritol => 2-C-methyl-D-erythritol 2,4-cyclodiphosphate + CMP  (cytosol)
   Genes: WP_073091719.1

10. 2C-methyl-D-erythritol 2,4 cyclodiphosphate dehydratase (MECDPDH2)
   2-C-methyl-D-erythritol 2,4-cyclodiphosphate + NADH => 1-hydroxy-2-methyl-2-(E)-butenyl 4-diphosphate + H2O + NAD+  (cytosol)
   Genes: WP_073089572.1

11. 1-hydroxy-2-methyl-2-(E)-butenyl 4-diphosphate reductase (dmpp) (DMPPS), EC 1.17.1.2
   H+ + 1-hydroxy-2-methyl-2-(E)-butenyl 4-diphosphate + NADH => Dimethylallyl diphosphate + H2O + NAD+  (cytosol)
   Genes: WP_073092824.1

12. Dimethylallyltranstransferase (DMATT), EC 2.5.1.1
   Dimethylallyl diphosphate + Isopentenyl diphosphate => Geranyl diphosphate + Diphosphate  (cytosol)
   Genes: WP_073090204.1

13. Geranyltranstransferase (GRTT), EC 2.5.1.10
   Geranyl diphosphate + Isopentenyl diphosphate => Farnesyl diphosphate + Diphosphate  (cytosol)
   Genes: WP_073090204.1

14. Octaprenyl pyrophosphate synthase (OCTDPS), EC 2.5.1.90
   Farnesyl diphosphate + 5 Isopentenyl diphosphate => All-trans-Octaprenyl diphosphate + 5 Diphosphate  (cytosol)

15. 1,4-dihydroxy-2-naphthoate octaprenyltransferase (DHNAOT4), EC 2.5.1.74
   1,4-Dihydroxy-2-naphthoate + H+ + All-trans-Octaprenyl diphosphate => 2-Demethylmenaquinol 8 + CO2 + Diphosphate  (cytosol)
   Genes: WP_073091609.1 and WP_073091697.1

16. S-adenosylmethione:2-demthylmenaquinole methyltransferase (menaquinone 8) (AMMQLT8), EC 2.1.1.163
   2-Demethylmenaquinol 8 + S-Adenosyl-L-methionine => S-Adenosyl-L-homocysteine + H+ + Menaquinol 8  (cytosol)

17. Hydroxybenzoate octaprenyltransferase (HBZOPT), EC 2.5.1.39
   4-Hydroxybenzoate + All-trans-Octaprenyl diphosphate => 3-Octaprenyl-4-hydroxybenzoate + Diphosphate  (cytosol)

18. Octaprenyl-hydroxybenzoate decarboxylase (OPHBDC), EC 4.1.1.98
   3-Octaprenyl-4-hydroxybenzoate + H+ => 2-Octaprenylphenol + CO2  (cytosol)
   Genes: WP_073091612.1 or (WP_073091609.1 and WP_073091612.1)

19. 2-Octaprenylphenol hydroxylase (OPHHX)
   2-Octaprenylphenol + 0.5 O2 => 2-Octaprenyl-6-hydroxyphenol  (cytosol)
   Genes: WP_073089712.1

20. Undecaprenyl diphosphate synthase (UDCPDPS), EC 2.5.1, 2.5.1.31, 2.5.1.
   Farnesyl diphosphate + 8 Isopentenyl diphosphate => 8 Diphosphate + Undecaprenyl diphosphate  (cytosol)
   Genes: WP_073089581.1

21. Isopentenyl-diphosphate D-isomerase (IPDDI), EC 5.3.3.2
   Isopentenyl diphosphate <=> Dimethylallyl diphosphate  (cytosol)
   Genes: WP_073092830.1

22. 1-hydroxy-2-methyl-2-(E)-butenyl 4-diphosphate reductase (ipdp) (IPDPS), EC 1.17.1.2
   H+ + 1-hydroxy-2-methyl-2-(E)-butenyl 4-diphosphate + NADH => H2O + Isopentenyl diphosphate + NAD+  (cytosol)
   Genes: WP_073092824.1

23. Thiazole phosphate synthesis (THZPSN)
   ATP + L-Cysteine + 1-deoxy-D-xylulose 5-phosphate + L-Tyrosine => 4-Methyl-5-(2-phosphoethyl)-thiazole + L-Alanine + AMP + CO2 + H+ + H2O + Diphosphate + 4-Hydroxy-benzyl alcohol  (cytosol)
   Genes: WP_084728352.1 or (WP_073089818.1 and WP_073091882.1)

24. Thiamine-phosphate diphosphorylase (TMPPP), EC 2.5.1.3
   2-Methyl-4-amino-5-hydroxymethylpyrimidine diphosphate + 4-Methyl-5-(2-phosphoethyl)-thiazole + H+ => Diphosphate + Thiamin monophosphate  (cytosol)
   Genes: WP_073088774.1 or WP_073088776.1

25. Thiamine-phosphate kinase (TMPK), EC 2.7.4.16
   ATP + Thiamin monophosphate => ADP + Thiamine diphosphate  (cytosol)

26. 4-amino-2-methyl-5-phosphomethylpyrimidine synthetase (AMPMS2)
   5-amino-1-(5-phospho-D-ribosyl)imidazole + H2O + NAD+ => 4-Amino-2-methyl-5-phosphomethylpyrimidine + 2 Formate + 3 H+ + NADH  (cytosol)
   Genes: WP_073088778.1

27. Phosphomethylpyrimidine kinase (PMPK), EC 2.7.4.7
   4-Amino-2-methyl-5-phosphomethylpyrimidine + ATP => 2-Methyl-4-amino-5-hydroxymethylpyrimidine diphosphate + ADP  (cytosol)
   Genes: WP_073088774.1

28. Aspartate 1-decarboxylase (ASP1DC), EC 4.1.1.15
   L-Aspartate + H+ => Beta-Alanine + CO2  (cytosol)
   Genes: WP_073089098.1

29. Pantothenate synthase (PANTS), EC 6.3.2.1
   Beta-Alanine + ATP + (R)-Pantoate => AMP + H+ + (R)-Pantothenate + Diphosphate  (cytosol)
   Genes: WP_073089096.1

30. Pantothenate kinase (PNTK), EC 2.7.1.33
   ATP + (R)-Pantothenate => D-4'-Phosphopantothenate + ADP + H+  (cytosol)
   Genes: WP_073089105.1

31. Phosphopantothenate-cysteine ligase (PPNCL2), EC 6.3.2.5
   D-4'-Phosphopantothenate + CTP + L-Cysteine => N-((R)-4-Phosphopantothenoyl)-L-cysteine + CMP + H+ + Diphosphate  (cytosol)
   Genes: WP_073092950.1

32. Phosphopantothenoylcysteine decarboxylase (PPCDC), EC 4.1.1.36
   N-((R)-4-Phosphopantothenoyl)-L-cysteine + H+ => CO2 + Pantetheine 4'-phosphate  (cytosol)
   Genes: WP_073092950.1

33. Pantetheine-phosphate adenylyltransferase (PTPATi), EC 2.7.7.3
   ATP + H+ + Pantetheine 4'-phosphate => Dephospho-CoA + Diphosphate  (cytosol)
   Genes: WP_073091963.1

34. Dephospho-CoA kinase (DPCOAK), EC 2.7.1.24
   ATP + Dephospho-CoA => ADP + CoA + H+  (cytosol)
   Genes: WP_073091068.1

35. L-aspartate oxidase (ASPO5), EC 1.5.99
   L-Aspartate + Fumarate => H+ + Iminoaspartate + Succinate  (cytosol)

36. Quinolinate synthase (QULNS), EC 2.5.1.72
   Dihydroxyacetone phosphate + Iminoaspartate => 2 H2O + Phosphate + Quinolinate  (cytosol)
   Genes: WP_073089100.1 or WP_073091530.1

37. Nicotinate-nucleotide diphosphorylase (carboxylating) (NNDPR), EC 2.4.2.19
   2 H+ + 5-Phospho-alpha-D-ribose 1-diphosphate + Quinolinate => CO2 + Nicotinate D-ribonucleotide + Diphosphate  (cytosol)
   Genes: WP_073089151.1

38. Biotin synthase (BTS3r), EC 2.8.1.6
   Dethiobiotin + 2 Sulfur <=> Biotin + Hydrogen sulfide  (cytosol)
   Genes: WP_073091121.1

39. Cyclic pyranopterin monophosphate synthase (CPMPS), EC 4.1.99.18
   GTP + H2O => Cyclic pyranopterin monophosphate + Diphosphate  (cytosol)
   Genes: WP_073088828.1 and WP_073088833.1

40. Molybdopterin synthase (MPTS)
   Cyclic pyranopterin monophosphate + Cu2+ + 2 MoaD Protein with thiocarboxylate => 5 H+ + 2 MoaD Protein with carboxylate + Molybdopterin  (cytosol)
   Genes: WP_073090856.1 and WP_073091519.1

41. Molybdopterin synthase sulfurylase (MPTSS)
   ATP + H+ + MoaD Protein with carboxylate => MoaD Protein with bound AMP + Diphosphate  (cytosol)
   Genes: WP_073090858.1

42. MoaD sulfuration (nadh, assumed) (MOADSUx)
   IscS with bound sulfur + MoaD Protein with bound AMP + NADH => AMP + IscS sulfur acceptor protein + MoaD Protein with thiocarboxylate + NAD+  (cytosol)
   Genes: WP_073090856.1 and WP_073091526.1

43. ISC Cysteine desulfuration (ICYSDS)
   L-Cysteine + IscS sulfur acceptor protein => L-Alanine + IscS with bound sulfur  (cytosol)
   Genes: WP_073091526.1

44. ISC [2Fe-2S] regeneration (I2FE2SR)
   [2Fe-1S] desulfurated iron-sulfur cluster + IscS with bound sulfur + IscU scaffold protein => 4 H+ + IscS sulfur acceptor protein + IscU with bound [2Fe-2S] cluster  (cytosol)
   Genes: WP_073091526.1 and WP_084728365.1

45. ISC [2Fe-2S] Synthesis II (I2FE2SS2)
   FADH2 + 2 Fe2+ + 2 IscS with bound sulfur + IscU with bound [2Fe-2S] cluster => FAD + 6 H+ + 2 IscS sulfur acceptor protein + IscU with two bound [2Fe-2S] clusters  (cytosol)
   Genes: WP_073091526.1 and WP_084728365.1

46. ISC [4Fe-4S] Reduction (I4FE4SR)
   FADH2 + 2 H+ + IscU with two bound [2Fe-2S] clusters => FAD + IscU with bound [4Fe-4S] cluster  (cytosol)
   Genes: WP_084728365.1 or (WP_073091526.1 and WP_084728365.1)

47. ISC [4Fe-4S] Transfer (I4FE4ST)
   4 H+ + IscU with bound [4Fe-4S] cluster => [4Fe-4S] iron-sulfur cluster + IscU scaffold protein  (cytosol)
   Genes: WP_073091526.1 and WP_084728365.1

48. Lipoate synthase (LIPOS)
   [4Fe-4S] iron-sulfur cluster + 2 S-Adenosyl-L-methionine + H+ + NAD+ + Octanoate (protein bound) => [2Fe-2S] iron-sulfur cluster + 2 5'-Deoxyadenosine + 2 Fe2+ + Lipoate (protein bound) + 2 L-Methionine + NADH  (cytosol)

49. Biotin synthase (BTS5)
   [2Fe-2S] iron-sulfur cluster + S-Adenosyl-L-methionine + Dethiobiotin => [2Fe-1S] desulfurated iron-sulfur cluster + Biotin + 5'-Deoxyadenosine + H+ + L-Methionine  (cytosol)

50. 5'-deoxyadenosine nuclosidase (5DOAN)
   5'-Deoxyadenosine + H2O => 5'-deoxyribose + Adenine  (cytosol)

51. Ferrochelatase (FCLT), EC 4.99.1.1
   Fe2+ + Protoporphyrin => 2 H+ + Protoheme  (cytosol)

52. Sirohydrochlorin ferrochelatase (SHCHF), EC 4.99.1.4
   Fe2+ + Sirohydrochlorin => 3 H+ + Siroheme  (cytosol)
   Genes: WP_073091600.1

53. ISC [2Fe-2S] Transfer (I2FE2ST)
   4 H+ + IscU with bound [2Fe-2S] cluster => [2Fe-2S] iron-sulfur cluster + IscU scaffold protein  (cytosol)
   Genes: WP_073091526.1 and WP_084728365.1

54. Molybdopterin adenylyltransferase (MPTAT), EC 2.7.7.75
   ATP + H+ + Molybdopterin => Adenylated molybdopterin + Diphosphate  (cytosol)
   Genes: WP_073088932.1

55. Bis-molybdenum cofactor synthase (BMOCOS)
   Molybdenum cofactor + Adenylated molybdopterin => AMP + Bis-molybdenum cofactor + Cu2+  (cytosol)
   Genes: WP_073089875.1 or WP_073093451.1 or WP_073093484.1 or WP_073093485.1

56. Bis-molybdopterin guanine dinucleotide synthase (single GDP) (BMOGDS1)
   Bis-molybdenum cofactor + GTP + H+ => Bis-molybdopterin mono-guanine dinucleotide + Diphosphate  (cytosol)
   Genes: WP_073092232.1 or WP_084728426.1

57. Bis-molybdopterin guanine dinucleotide synthase (BMOGDS2)
   Bis-molybdopterin mono-guanine dinucleotide + GTP + H+ => Bis-molybdopterin guanine dinucleotide + Diphosphate  (cytosol)
   Genes: WP_073092232.1 or WP_084728426.1

58. Molybdenum cofactor synthase (MOCOS)
   2 H+ + Molybdate + Adenylated molybdopterin => AMP + Cu2+ + H2O + Molybdenum cofactor  (cytosol)
   Genes: WP_073089875.1 or WP_073093451.1 or WP_073093484.1 or WP_073093485.1

59. 3,4-Dihydroxy-2-butanone-4-phosphate synthase (DB4PS), EC 4.1.99.12
   D-Ribulose 5-phosphate => 3,4-dihydroxy-2-butanone 4-phosphate + Formate + H+  (cytosol)
   Genes: WP_073093208.1

60. Riboflavin synthase (RBFSa), EC 2.5.1.78
   4-(1-D-Ribitylamino)-5-aminouracil + 3,4-dihydroxy-2-butanone 4-phosphate => 6,7-Dimethyl-8-(1-D-ribityl)lumazine + 2 H2O + Phosphate  (cytosol)
   Genes: WP_073093209.1 or (WP_073093209.1 and WP_073093221.1)

61. Riboflavin synthase (RBFSb), EC 2.5.1.9
   2 6,7-Dimethyl-8-(1-D-ribityl)lumazine => 4-(1-D-Ribitylamino)-5-aminouracil + Riboflavin  (cytosol)
   Genes: WP_073093221.1 or (WP_073093209.1 and WP_073093221.1)

62. Riboflavin kinase (RBFK), EC 2.7.1.26
   ATP + Riboflavin => ADP + FMN + H+  (cytosol)
   Genes: WP_073089550.1

63. FMN adenylyltransferase (FMNAT), EC 2.7.7.2
   ATP + FMN + H+ => FAD + Diphosphate  (cytosol)
   Genes: WP_073089550.1

64. FMN reductase (FMNRx), EC 1.5.1.42
   FMN + H+ + NADH => Reduced FMN + NAD+  (cytosol)
   Genes: WP_073092864.1

65. Erythrose 4-phosphate dehydrogenase (E4PD), EC 1.2.1.72
   D-Erythrose 4-phosphate + H2O + NAD+ <=> 4-Phospho-D-erythronate + 2 H+ + NADH  (cytosol)
   Genes: WP_073090733.1

66. Erythronate 4-phosphate (4per) dehydrogenase (PERD), EC 1.1.1.290
   4-Phospho-D-erythronate + NAD+ <=> H+ + NADH + 2-Oxo-3-hydroxy-4-phosphobutanoate  (cytosol)

67. O-Phospho-4-hydroxy-L-threonine:2-oxoglutarate aminotransferase (OHPBAT), EC 2.6.1.52
   L-Glutamate + 2-Oxo-3-hydroxy-4-phosphobutanoate <=> 2-Oxoglutarate + O-Phospho-4-hydroxy-L-threonine  (cytosol)

68. 4-Hydroxy-L-threonine synthase (4HTHRS), EC 4.2.3.1
   H2O + O-Phospho-4-hydroxy-L-threonine => 4-Hydroxy-L-threonine + Phosphate  (cytosol)
   Genes: WP_073093389.1

69. GDP diphosphokinase (GDPDPK), EC 2.7.6.5
   ATP + GDP => AMP + H+ + Guanosine 3',5'-bis(diphosphate)  (cytosol)

70. Guanosine-3',5'-bis(diphosphate) 3'-diphosphatase (PPGPPDP), EC 3.1.7.2
   H2O + Guanosine 3',5'-bis(diphosphate) => GDP + Diphosphate  (cytosol)
   Genes: WP_073089064.1

71. Glutathione oxidoreductase (GTHOr), EC 1.8.1.7
   Oxidized glutathione + H+ + NADPH <=> 2 Reduced glutathione + NADP+  (cytosol)

72. GTP cyclohydrolase I (GTPCI), EC 3.5.4.16
   GTP + H2O => 2-Amino-4-hydroxy-6-(erythro-1,2,3-trihydroxypropyl)dihydropteridine triphosphate + Formate + H+  (cytosol)
   Genes: WP_073092776.1

73. Dihydroneopterin triphosphate pyrophosphatase (DNTPPA), EC 3.6.1.67
   2-Amino-4-hydroxy-6-(erythro-1,2,3-trihydroxypropyl)dihydropteridine triphosphate + H2O => Dihydroneopterin monophosphate + H+ + Diphosphate  (cytosol)
   Genes: WP_073088941.1 or WP_073092981.1

74. Dihydroneopterin monophosphate dephosphorylase (DNMPPA), EC 3.6.1.-
   Dihydroneopterin monophosphate + H2O => Dihydroneopterin + Phosphate  (cytosol)
   Genes: WP_073088941.1 or WP_073092981.1

75. Dihydroneopterin aldolase reversible (DHNPA2r), EC 4.1.2.25
   Dihydroneopterin <=> 6-hydroxymethyl dihydropterin + Glycolaldehyde  (cytosol)
   Genes: WP_073092575.1

76. 6-hydroxymethyl-dihydropterin pyrophosphokinase (HPPK2), EC 2.7.6.3
   6-hydroxymethyl dihydropterin + ATP => 6-hydroxymethyl-dihydropterin pyrophosphate + AMP + H+  (cytosol)
   Genes: WP_073089090.1

77. GTP cyclohydrolase II (25drapp) (GTPCII2), EC 3.5.4.25
   GTP + 3 H2O => 2,5-Diamino-6-(ribosylamino)-4-(3H)-pyrimidinone 5'-phosphate + Formate + 2 H+ + Diphosphate  (cytosol)
   Genes: WP_073093208.1

78. Diaminohydroxyphosphoribosylaminopryrimidine deaminase (25drapp) (DHPPDA2), EC 3.5.4.26
   2,5-Diamino-6-(ribosylamino)-4-(3H)-pyrimidinone 5'-phosphate + H+ + H2O => 5-Amino-6-(5'-phosphoribosylamino)uracil + Ammonium  (cytosol)
   Genes: WP_073093206.1

79. 5-amino-6-(5-phosphoribosylamino)uracil reductase (APRAUR), EC 1.1.1.193
   5-Amino-6-(5'-phosphoribosylamino)uracil + H+ + NADPH => 5-Amino-6-(5'-phosphoribitylamino)uracil + NADP+  (cytosol)
   Genes: WP_073093206.1

80. Pyrimidine phosphatase (PMDPHT), EC 3.1.3.-
   5-Amino-6-(5'-phosphoribitylamino)uracil + H2O => 4-(1-D-Ribitylamino)-5-aminouracil + Phosphate  (cytosol)

81. GTP diphosphokinase (GTPDPK), EC 2.7.6.5
   ATP + GTP => AMP + Guanosine 3'-diphosphate 5'-triphosphate + H+  (cytosol)
   Genes: WP_073091917.1

82. Guanosine 3'-diphosphate 5'-triphosphate 3'-diphosphatase (GDPTPDP), EC 3.1.7.2
   Guanosine 3'-diphosphate 5'-triphosphate + H2O => GTP + Diphosphate  (cytosol)
   Genes: WP_073089064.1

83. Hydroxymethylpyrimidine kinase (ATP) (HMPK1), EC 2.7.1.49
   4-Amino-5-hydroxymethyl-2-methylpyrimidine + ATP => 4-Amino-2-methyl-5-phosphomethylpyrimidine + ADP + H+  (cytosol)
   Genes: WP_073088774.1

84. 3-methyl-2-oxobutanoate hydroxymethyltransferase (MOHMT), EC 2.1.2.11
   3-Methyl-2-oxobutanoate + H2O + 5,10-Methylenetetrahydrofolate => 2-Dehydropantoate + 5,6,7,8-Tetrahydrofolate  (cytosol)
   Genes: WP_073089094.1

85. 2-dehydropantoate 2-reductase (DPR), EC 1.1.1.169
   2-Dehydropantoate + H+ + NADPH => NADP+ + (R)-Pantoate  (cytosol)
   Genes: WP_073089388.1

86. NAD diphosphatase (NADDP), EC 3.6.1.9
   H2O + NAD+ => AMP + 2 H+ + NMN  (cytosol)
   Genes: WP_073090470.1

87. Nicotinamide-nucleotide adenylyltransferase (NMNAT), EC 2.7.7.18
   ATP + H+ + NMN => NAD+ + Diphosphate  (cytosol)
   Genes: WP_073093257.1

88. NAD kinase (NADK), EC 2.7.1.23
   ATP + NAD+ => ADP + H+ + NADP+  (cytosol)
   Genes: WP_084728306.1

89. NAD synthase (nh3) (NADS1), EC 6.3.1.5
   ATP + Deamino-NAD+ + Ammonium => AMP + H+ + NAD+ + Diphosphate  (cytosol)
   Genes: WP_073092077.1

90. Nicotinamidase (NNAM), EC 3.5.1.19
   H2O + Nicotinamide => Nicotinate + Ammonium  (cytosol)
   Genes: WP_073090193.1

91. Nicotinic acid mononucleotide pyrophosphorylase (NAMNPP), EC 6.3.4.21
   ATP + H2O + Nicotinate + 5-Phospho-alpha-D-ribose 1-diphosphate => ADP + Nicotinate D-ribonucleotide + Phosphate + Diphosphate  (cytosol)

92. Octanoate non-lipoylated apo domain ligase (OCTNLL)
   ATP + H+ + Octanoate (n-C8:0) => AMP + Octanoate (protein bound) + Diphosphate  (cytosol)
   Genes: WP_073090968.1

93. Coproporphyrinogen oxidase (O2 required) (CPPPGO), EC 1.3.3.3
   Coproporphyrinogen III + 2 H+ + O2 => 2 CO2 + 2 H2O + Protoporphyrinogen IX  (cytosol)
   Genes: WP_073091889.1 or WP_084728354.1

94. Protoporphyrinogen oxidase (aerobic) (PPPGO), EC 1.3.3.4
   1.5 O2 + Protoporphyrinogen IX => 3 H2O + Protoporphyrin  (cytosol)
   Genes: WP_073091814.1

95. Glutamate-1-semialdehyde aminotransferase (G1SAT), EC 5.4.3.8
   L-Glutamate 1-semialdehyde <=> 5-Amino-4-oxopentanoate  (cytosol)
   Genes: WP_073091572.1

96. Porphobilinogen synthase (PPBNGS), EC 4.2.1.24
   2 5-Amino-4-oxopentanoate => H+ + 2 H2O + Porphobilinogen  (cytosol)
   Genes: WP_073091585.1

97. Hydroxymethylbilane synthase (HMBS), EC 4.3.1.8
   H2O + 4 Porphobilinogen => Hydroxymethylbilane + 4 Ammonium  (cytosol)
   Genes: WP_073091594.1

98. Uroporphyrinogen-III synthase (UPP3S), EC 4.2.1.75
   Hydroxymethylbilane => H2O + Uroporphyrinogen III  (cytosol)
   Genes: WP_073091591.1

99. Uroporphyrinogen methyltransferase (UPP3MT), EC 2.1.1.107
   2 S-Adenosyl-L-methionine + Uroporphyrinogen III => 2 S-Adenosyl-L-homocysteine + Dihydrosirohydrochlorin + H+  (cytosol)
   Genes: WP_073091591.1 or WP_073091600.1

100. Sirohydrochlorin dehydrogenase (NAD) (SHCHD2), EC 1.3.1.76
   Dihydrosirohydrochlorin + NAD+ => H+ + NADH + Sirohydrochlorin  (cytosol)
   Genes: WP_073091600.1

101. Uroporphyrinogen decarboxylase (uroporphyrinogen III) (UPPDC1), EC 4.1.1.37
   4 H+ + Uroporphyrinogen III => 4 CO2 + Coproporphyrinogen III  (cytosol)

102. Glutamyl-tRNA reductase (GLUTRR), EC 1.2.1.70
   L-Glutamyl-tRNA(Glu) + H+ + NADPH => L-Glutamate 1-semialdehyde + NADP+ + TRNA (Glu)  (cytosol)
   Genes: WP_073091597.1

103. Glutamyl-tRNA synthetase (GLUTRS), EC 6.1.1.24
   ATP + L-Glutamate + TRNA (Glu) => AMP + L-Glutamyl-tRNA(Glu) + Diphosphate  (cytosol)
   Genes: WP_073091716.1

Genes: WP_073093389.1, WP_073089003.1, WP_073091024.1, WP_073088778.1, WP_073093206.1, WP_073089098.1, WP_073089875.1, WP_073093451.1, WP_073093484.1, WP_073093485.1, WP_073092232.1, WP_084728426.1, WP_073091121.1, WP_073089023.1, WP_073088828.1, WP_073088833.1, WP_073091889.1, WP_084728354.1, WP_073093208.1, WP_084728334.1, WP_073091609.1, WP_073091697.1, WP_073092575.1, WP_073089147.1, WP_073090204.1, WP_073092824.1, WP_073088941.1, WP_073092981.1, WP_073091068.1, WP_073089388.1, WP_073089576.1, WP_073089958.1, WP_073090733.1, WP_073089550.1, WP_073092864.1, WP_073091572.1, WP_073089064.1, WP_073091597.1, WP_073091716.1, WP_073092776.1, WP_073091917.1, WP_073091594.1, WP_073088774.1, WP_073089090.1, WP_073091526.1, WP_084728365.1, WP_073092830.1, WP_073089572.1, WP_073091719.1, WP_073090856.1, WP_073089094.1, WP_073088932.1, WP_073091519.1, WP_073090858.1, WP_073090470.1, WP_084728306.1, WP_073092077.1, WP_073093257.1, WP_073090193.1, WP_073089151.1, WP_073090968.1, WP_073091612.1, WP_073089712.1, WP_073089096.1, WP_073089105.1, WP_073091585.1, WP_073092950.1, WP_073091814.1, WP_073091963.1, WP_073089100.1, WP_073091530.1, WP_073093209.1, WP_073093221.1, WP_073091600.1, WP_084728352.1, WP_073089818.1, WP_073091882.1, WP_073088776.1, WP_073089581.1, WP_073091591.1